A KEGG organism pathway
Organism: Fervidibacillus halotolerans (Prokaryotes > Bacteria > Bacilli > Fervidibacillus)
Genes are placed on KEGG's reference pathway by orthology. The organism may not use every step.
Only part of this genome's gene assignments is listed here.

Reactions
Itaconate <=> Itaconyl-CoA. ATP + Itaconate + CoA <=> ADP + Orthophosphate + Itaconyl-CoA (R02404, EC 6.2.1.5). Catalysed by succinyl-CoA synthetase alpha subunit: sucD (OE105_05800); succinyl-CoA synthetase beta subunit: sucC (OE105_05805).

This pathway is C5-Branched dibasic acid metabolism - Fervidibacillus halotolerans.
KEGG pathway fhl00660
Class: Metabolism > Carbohydrate metabolism
